Chorismate biosynthesis in Luteococcus japonicus LSP_Lj1

Class: Metabolic intermediate biosynthesis. Proteins placed by automatic annotation (unreviewed entries).

Sub-pathway: chorismate from D-erythrose 4-phosphate and phosphoenolpyruvate
Step 1 of 7: 3-deoxy-7-phosphoheptulonate synthase (EC 2.5.1.54). Genes: FM114_16035 (A0A1R4KMS1)
  D-erythrose 4-phosphate + phosphoenolpyruvate + H2O = 7-phospho-2-dehydro-3-deoxy-D-arabino-heptonate + phosphate [RHEA:14717]
Step 2 of 7: 3-dehydroquinate synthase (EC 4.2.3.4). Genes: aroB (FM114_07800, A0A1R4JIC3)
  7-phospho-2-dehydro-3-deoxy-D-arabino-heptonate = 3-dehydroquinate + phosphate [RHEA:21968]
Step 3 of 7: 3-dehydroquinate dehydratase (EC 4.2.1.10). Genes: aroQ (FM114_06760, A0A1R4JC80)
  3-dehydroquinate = 3-dehydroshikimate + H2O [RHEA:21096]
Step 4 of 7: shikimate dehydrogenase (NADP(+)) (EC 1.1.1.25). Genes: FM114_07815 (A0A1R4JJ35)
  shikimate + NADP(+) = 3-dehydroshikimate + NADPH + H(+) [RHEA:17737]
Step 5 of 7: shikimate kinase (EC 2.7.1.71). Genes: aroK (FM114_07805, A0A1R4JJ06)
  shikimate + ATP = 3-phosphoshikimate + ADP + H(+) [RHEA:13121]
Step 6 of 7: 3-phosphoshikimate 1-carboxyvinyltransferase (EC 2.5.1.19). Genes: aroA (FM114_08565, A0A1R4JMX3)
  3-phosphoshikimate + phosphoenolpyruvate = 5-O-(1-carboxyvinyl)-3-phosphoshikimate + phosphate [RHEA:21256]
Step 7 of 7: chorismate synthase (EC 4.2.3.5). Genes: aroC (FM114_07810, A0A1R4JJP5)
  5-O-(1-carboxyvinyl)-3-phosphoshikimate = chorismate + phosphate [RHEA:21020]
